Lelliottia_amnigena_S16_bc16__testmultiplegenomes_RAST_fbamodel_SEED_model (TheMEMOLab/SalmonMicrobialGenomeAtlas_SMGA): Lipopolysaccharide biosynthesis
Organism: Lelliottia amnigena
19 reactions and 19 genes.
The model file names no subsystems; reactions are grouped by the subsystem or pathway that their identifiers have in BiGG, VMH, KEGG or MetaCyc, so a group may be only a fragment of its pathway.

1. phosphoenolpyruvate D arabinose 5 phosphate C 1 carboxyvinyltransferase phosphate hydrolysing 2 carboxy 2 oxoethyl forming (rxn02331_c0), EC 2.5.1.55, 4.1.2.16
   H2O + Phosphoenolpyruvate + D-Arabinose5-phosphate -> Phosphate + 3-Deoxy-D-manno-octulosonate8-phosphate  (cytosol_0)
   Genes: Lelliottia_amnigena_S16_bc16__testmultiplegenomes.RAST.CDS.4554

2. 3-Deoxy-D-manno-octulosonate-8-phosphate 8-phosphohydrolase (rxn02404_c0), EC 3.1.3.45
   H2O + 3-Deoxy-D-manno-octulosonate8-phosphate -> Phosphate + KDO  (cytosol_0)
   Genes: Lelliottia_amnigena_S16_bc16__testmultiplegenomes.RAST.CDS.2983

3. CTP:3-deoxy-D-manno-octulosonate cytidylyltransferase (rxn02405_c0), EC 2.7.7.38
   CTP + KDO -> PPi + H+ + CMP-KDO  (cytosol_0)
   Genes: Lelliottia_amnigena_S16_bc16__testmultiplegenomes.RAST.CDS.866

4. CMP 3 deoxy D manno oct 2 ulosonate KDO lipid IVA 3 deoxy D manno oct 2 ulosonate transferase (rxn03439_c0), EC 2.4.99.13
   CMP-KDO + KDO-lipid IV(A) <-> CMP + H+ + kdo2-lipid iva  (cytosol_0)
   Genes: Lelliottia_amnigena_S16_bc16__testmultiplegenomes.RAST.CDS.2267

5. Endotoxin Synthesis (lauroyl transferase) (rxn06865_c0), EC 2.3.1.-, 2.3.1.241
   kdo2-lipid iva + Dodecanoyl-ACP -> Lauroyl-KDO2-lipid IV(A) + ACP  (cytosol_0)
   Genes: Lelliottia_amnigena_S16_bc16__testmultiplegenomes.RAST.CDS.716

6. Endotoxin Synthesis (myristoyl transferase) (rxn06848_c0), EC 2.3.1.-
   Lauroyl-KDO2-lipid IV(A) + Myristoyl-ACP -> kdo2-lipid a + ACP  (cytosol_0)
   Genes: Lelliottia_amnigena_S16_bc16__testmultiplegenomes.RAST.CDS.4454

7. CMP 3 deoxy D manno oct 2 ulosonate lipid IVA 3 deoxy D manno oct 2 ulosonate transferase (rxn03182_c0), EC 2.4.99.12
   CMP-KDO + Lipid IV(A) <-> CMP + H+ + KDO-lipid IV(A)  (cytosol_0)
   Genes: Lelliottia_amnigena_S16_bc16__testmultiplegenomes.RAST.CDS.2267

8. D glycero beta D manno heptose 7 phosphate aldose ketose isomerase (rxn03917_c0), EC 5.3.1.28
   Sedoheptulose7-phosphate <-> D-Glycero-D-manno-heptose7-phosphate  (cytosol_0)
   Genes: Lelliottia_amnigena_S16_bc16__testmultiplegenomes.RAST.CDS.1544

9. ATP D glycero beta D manno heptose 7 phosphate 1 phosphotransferase (rxn03918_c0), EC 2.7.1.167
   ATP + D-Glycero-D-manno-heptose7-phosphate -> ADP + H+ + D-Glycero-D-manno-heptose1-7-bisphosphate  (cytosol_0)
   Genes: Lelliottia_amnigena_S16_bc16__testmultiplegenomes.RAST.CDS.3146 or Lelliottia_amnigena_S16_bc16__testmultiplegenomes.RAST.CDS.3146

10. D glycero beta D manno heptose 1 7 bisphosphate 7 phosphohydrolase (rxn03919_c0), EC 3.1.3.82
   H2O + D-Glycero-D-manno-heptose1-7-bisphosphate -> Phosphate + D-Glycero-D-manno-heptose1-phosphate  (cytosol_0)
   Genes: Lelliottia_amnigena_S16_bc16__testmultiplegenomes.RAST.CDS.1564 or Lelliottia_amnigena_S16_bc16__testmultiplegenomes.RAST.CDS.1563

11. ATP D glycero beta D manno heptose 1 phosphate adenylyltransferase (rxn03916_c0), EC 2.7.7.70
   ATP + D-Glycero-D-manno-heptose1-phosphate -> PPi + ADP-D-glycero-D-manno-heptose  (cytosol_0)
   Genes: Lelliottia_amnigena_S16_bc16__testmultiplegenomes.RAST.CDS.3146 or Lelliottia_amnigena_S16_bc16__testmultiplegenomes.RAST.CDS.3146

12. ADP-D-glycero-D-manno-heptose 6-epimerase (rxn03511_c0), EC 5.1.3.20
   ADP-D-glycero-D-manno-heptose <-> ADP-L-glycero-D-manno-heptose  (cytosol_0)
   Genes: Lelliottia_amnigena_S16_bc16__testmultiplegenomes.RAST.CDS.2256

13. 3 Hydroxytetradecanoly acyl carrier protein UDP N acetyl glucosamine 3 O 3 hydroxytetradecanoyltransferase (rxn06729_c0), EC 2.3.1.129
   UDP-N-acetylglucosamine + H+ + HMA -> UDP-3-O-(beta-hydroxymyristoyl)-N-acetylglucosamine + ACP  (cytosol_0)
   Genes: Lelliottia_amnigena_S16_bc16__testmultiplegenomes.RAST.CDS.1585 or Lelliottia_amnigena_S16_bc16__testmultiplegenomes.RAST.CDS.669

14. UDP 3 O 3R 3 hydroxymyristoyl N acetylglucosamine amidohydrolase (rxn03146_c0), EC 3.5.1.108
   H2O + UDP-3-O-(beta-hydroxymyristoyl)-N-acetylglucosamine <-> Acetate + UDP-3-O-(beta-hydroxymyristoyl)-D-glucosamine  (cytosol_0)
   Genes: Lelliottia_amnigena_S16_bc16__testmultiplegenomes.RAST.CDS.1673

15. 3R 3 hydroxymyristoyl acyl carrier protein UDP 3 O 3R 3 hydroxymyristoyl alpha D glucosamine N acetyltransferase (rxn06723_c0), EC 2.3.1.191
   UDP-3-O-(beta-hydroxymyristoyl)-D-glucosamine + HMA -> UDP-2,3-bis(3-hydroxytetradecanoyl)glucosamine + ACP  (cytosol_0)
   Genes: Lelliottia_amnigena_S16_bc16__testmultiplegenomes.RAST.CDS.1588

16. UDP 2 3 bis3 hydroxytetradecanoylglucosamine 2 3 bis 3 hydroxytetradecanoyl alpha D glucosaminyl 1 phosphate 2 3 bis3 hydroxytetradecanoyl glucosaminyltransferase (rxn03159_c0), EC 2.4.1.182
   UDP-2,3-bis(3-hydroxytetradecanoyl)glucosamine + Lipid X <-> UDP + Lipid A disaccharide  (cytosol_0)
   Genes: Lelliottia_amnigena_S16_bc16__testmultiplegenomes.RAST.CDS.1584

17. ATP 2 3 2 3 tetrakis3 hydroxytetradecanoyl D glucosaminyl beta D 1 6 glucosaminyl alpha phosphate 4 O phosphotransferase (rxn03181_c0), EC 2.7.1.130
   ATP + Lipid A disaccharide -> ADP + H+ + Lipid IV(A)  (cytosol_0)
   Genes: Lelliottia_amnigena_S16_bc16__testmultiplegenomes.RAST.CDS.870 or Lelliottia_amnigena_S16_bc16__testmultiplegenomes.RAST.CDS.871

18. UDP 2 3 bis3R 3 hydroxymyristoyl alpha D glucosamine 2 3 bis3R 3 hydroxymyristoyl beta D glucosaminyl 1 phosphate phosphohydrolase (rxn03130_c0), EC 3.6.1.54
   H2O + UDP-2,3-bis(3-hydroxytetradecanoyl)glucosamine -> 2 H+ + UMP + Lipid X  (cytosol_0)
   Genes: Lelliottia_amnigena_S16_bc16__testmultiplegenomes.RAST.CDS.1348

19. D-glycero-alpha-D-manno-heptose 7-phosphate aldose-ketose-isomerase (rxn16611_c0), EC 5.3.1.28
   Sedoheptulose7-phosphate <-> (5R)-5-[(1R)-1-hydroxy-2-(phosphonatooxy)ethyl]-alpha-D-lyxopyranose  (cytosol_0)
   Genes: Lelliottia_amnigena_S16_bc16__testmultiplegenomes.RAST.CDS.1544

Genes: Lelliottia_amnigena_S16_bc16__testmultiplegenomes.RAST.CDS.870, Lelliottia_amnigena_S16_bc16__testmultiplegenomes.RAST.CDS.871, Lelliottia_amnigena_S16_bc16__testmultiplegenomes.RAST.CDS.4554, Lelliottia_amnigena_S16_bc16__testmultiplegenomes.RAST.CDS.3146, Lelliottia_amnigena_S16_bc16__testmultiplegenomes.RAST.CDS.2983, Lelliottia_amnigena_S16_bc16__testmultiplegenomes.RAST.CDS.1564, Lelliottia_amnigena_S16_bc16__testmultiplegenomes.RAST.CDS.1563, Lelliottia_amnigena_S16_bc16__testmultiplegenomes.RAST.CDS.1584, Lelliottia_amnigena_S16_bc16__testmultiplegenomes.RAST.CDS.4454, Lelliottia_amnigena_S16_bc16__testmultiplegenomes.RAST.CDS.1588, Lelliottia_amnigena_S16_bc16__testmultiplegenomes.RAST.CDS.1544, Lelliottia_amnigena_S16_bc16__testmultiplegenomes.RAST.CDS.1673, Lelliottia_amnigena_S16_bc16__testmultiplegenomes.RAST.CDS.866, Lelliottia_amnigena_S16_bc16__testmultiplegenomes.RAST.CDS.716, Lelliottia_amnigena_S16_bc16__testmultiplegenomes.RAST.CDS.2267, Lelliottia_amnigena_S16_bc16__testmultiplegenomes.RAST.CDS.1585, Lelliottia_amnigena_S16_bc16__testmultiplegenomes.RAST.CDS.669, Lelliottia_amnigena_S16_bc16__testmultiplegenomes.RAST.CDS.1348, Lelliottia_amnigena_S16_bc16__testmultiplegenomes.RAST.CDS.2256